Purine and Pyrimidine Biosynthesis in Methylophilus rhizosphaerae CBMB127
Subsystem of EMBL GEMs Methylophilus rhizosphaerae CBMB127, a genome-scale metabolic model of Methylophilus rhizosphaerae CBMB127. It holds 22 reactions and 21 genes.
The model file names no subsystems; reactions are grouped by the subsystem or pathway that their identifiers have in BiGG, VMH, KEGG or MetaCyc, so a group may be only a fragment of its pathway.

reaction | equation | compartment | EC | gene rule | PMID
ADSS: Adenylosuccinate synthase | L-Aspartate + GTP + IMP → N6-(1,2-Dicarboxyethyl)-AMP + GDP + 2 H+ + Phosphate | cytosol | 6.3.4.4 | WP_091470767.1 | -
ADSL1r: Adenylsuccinate lyase | N6-(1,2-Dicarboxyethyl)-AMP ⇌ AMP + Fumarate | cytosol | 4.3.2.2 | WP_091471082.1 | -
ADSL2r: Adenylosuccinate lyase | (S)-2-[5-Amino-1-(5-phospho-D-ribosyl)imidazole-4-carboxamido]succinate ⇌ 5-Amino-1-(5-Phospho-D-ribosyl)imidazole-4-carboxamide + Fumarate | cytosol | 4.3.2.2 | WP_091471082.1 | -
AICART: Phosphoribosylaminoimidazolecarboxamide formyltransferase | 10-Formyltetrahydrofolate + 5-Amino-1-(5-Phospho-D-ribosyl)imidazole-4-carboxamide ⇌ 5-Formamido-1-(5-phospho-D-ribosyl)imidazole-4-carboxamide + 5,6,7,8-Tetrahydrofolate | cytosol | 2.1.2.3 | WP_091472803.1 | -
IMPC: IMP cyclohydrolase | H2O + IMP ⇌ 5-Formamido-1-(5-phospho-D-ribosyl)imidazole-4-carboxamide | cytosol | 3.5.4.10 | WP_091472803.1 | -
ASPCT: Aspartate carbamoyltransferase | L-Aspartate + Carbamoyl phosphate → N-Carbamoyl-L-aspartate + H+ + Phosphate | cytosol | 2.1.3.2 | WP_091469426.1 | -
DHORTS: Dihydroorotase | (S)-Dihydroorotate + H2O ⇌ N-Carbamoyl-L-aspartate + H+ | cytosol | 3.5.2.3 | WP_091469430.1 or WP_091471659.1 | -
CTPS2: CTP synthase (glutamine) | ATP + L-Glutamine + H2O + UTP → ADP + CTP + L-Glutamate + 2 H+ + Phosphate | cytosol | 6.3.4.2 | WP_091470931.1 | -
DHORD2: Dihydoorotic acid dehydrogenase (quinone8) | (S)-Dihydroorotate + Ubiquinone-8 → Orotate + Ubiquinol-8 | cytosol | - | WP_091471837.1 | -
ORPT: Orotate phosphoribosyltransferase | Orotidine 5'-phosphate + Diphosphate ⇌ Orotate + 5-Phospho-alpha-D-ribose 1-diphosphate | cytosol | 2.4.2.10 | WP_091472164.1 | -
GLUPRT: Glutamine phosphoribosyldiphosphate amidotransferase | L-Glutamine + H2O + 5-Phospho-alpha-D-ribose 1-diphosphate → L-Glutamate + Diphosphate + 5-Phospho-beta-D-ribosylamine | cytosol | 2.4.2.14 | WP_091468039.1 | -
PRAGSr: Phosphoribosylglycinamide synthase | ATP + Glycine + 5-Phospho-beta-D-ribosylamine ⇌ ADP + N1-(5-Phospho-D-ribosyl)glycinamide + H+ + Phosphate | cytosol | 6.3.4.13 | WP_091472806.1 | -
GART: GAR transformylase-T | ATP + Formate + N1-(5-Phospho-D-ribosyl)glycinamide → ADP + N2-Formyl-N1-(5-phospho-D-ribosyl)glycinamide + H+ + Phosphate | cytosol | 2.1.2.- | WP_091471377.1 | -
PRFGS: Phosphoribosylformylglycinamidine synthase | ATP + N2-Formyl-N1-(5-phospho-D-ribosyl)glycinamide + L-Glutamine + H2O → ADP + 2-(Formamido)-N1-(5-phospho-D-ribosyl)acetamidine + L-Glutamate + H+ + Phosphate | cytosol | 6.3.5.3 | WP_091469593.1 | -
PRAIS: Phosphoribosylaminoimidazole synthase | ATP + 2-(Formamido)-N1-(5-phospho-D-ribosyl)acetamidine → ADP + 5-amino-1-(5-phospho-D-ribosyl)imidazole + 2 H+ + Phosphate | cytosol | 6.3.3.1 | WP_091471502.1 | -
DHORD5: Dihydroorotic acid (menaquinone-8) | (S)-Dihydroorotate + Menaquinone 8 → Menaquinol 8 + Orotate | cytosol | - | WP_091471837.1 | -
DHORDi: Dihydoorotic acid dehydrogenase  irreversible | (S)-Dihydroorotate + O2 → Hydrogen peroxide + Orotate | cytosol | 1.3.99.11 | WP_091471837.1 | -
IMPD: IMP dehydrogenase | H2O + IMP + NAD+ → H+ + NADH + Xanthosine 5'-phosphate | cytosol | 1.1.1.205 | WP_091470946.1 or WP_091471520.1 or WP_091471624.1 | -
GMPS: GMP synthase | ATP + Ammonium + Xanthosine 5'-phosphate → AMP + GMP + 2 H+ + Diphosphate | cytosol | 6.3.5.2 | WP_091471238.1 | -
GMPS2: GMP synthase | ATP + L-Glutamine + H2O + Xanthosine 5'-phosphate → AMP + L-Glutamate + GMP + 2 H+ + Diphosphate | cytosol | 6.3.5.2 | WP_091470949.1 or WP_091471238.1 | -
OMPDC: Orotidine-5'-phosphate decarboxylase | H+ + Orotidine 5'-phosphate → CO2 + UMP | cytosol | 4.1.1.23 | WP_091473144.1 | -
PRASCSi: Phosphoribosylaminoimidazolesuccinocarboxamide synthase | 5-amino-1-(5-phospho-D-ribosyl)imidazole-4-carboxylate + L-Aspartate + ATP → (S)-2-[5-Amino-1-(5-phospho-D-ribosyl)imidazole-4-carboxamido]succinate + ADP + H+ + Phosphate | cytosol | 6.3.2.6 | WP_091473003.1 | -